Target: Slc30a9
Organism: Rattus norvegicus (translated from human by orthology)
Identifier: A0A8I5ZUD8

Regulation collected from pathway and interaction resources:
E2f4 regulates transcription of Slc30a9 [HTRIdb; PMID 17531812]